Biosynthesis of enediyne antibiotics - Mycobacterium heckeshornense
KEGG pathway mhek01059
Organism: Mycobacterium heckeshornense (Prokaryotes > Bacteria > Actinomycetota > Mycobacterium)
Projected from a reference pathway through KEGG orthologs, so not all of it need apply to this organism.
Class: Metabolism > Metabolism of terpenoids and polyketides

Genes
  JMUB5695_02092: epoxide hydrolase [K21159]
